A KEGG organism pathway
Organism: Streptococcus merionis (Prokaryotes > Bacteria > Bacilli > Streptococcus)
The steps and any description are KEGG's general ones. This genome's genes are matched to them by orthology.

## Reaction sequence 1
(1) beta-D-Glucose 6-phosphate => D-Glucono-1,5-lactone 6-phosphate. beta-D-Glucose 6-phosphate + NADP+ <=> D-Glucono-1,5-lactone 6-phosphate + NADPH + H+ (R02736, EC 1.1.1.363, 1.1.1.49). Catalysed by glucose-6-phosphate 1-dehydrogenase: zwf (SAMEA4412692_0869). Alternatively: beta-D-Glucose 6-phosphate + NAD+ <=> D-Glucono-1,5-lactone 6-phosphate + NADH + H+ (R10907, EC 1.1.1.363). Catalysed by glucose-6-phosphate 1-dehydrogenase: zwf.
(2) D-Glucono-1,5-lactone 6-phosphate => 6-Phospho-D-gluconate. D-Glucono-1,5-lactone 6-phosphate + H2O <=> 6-Phospho-D-gluconate (R02035, EC 3.1.1.31). Catalysed by 6-phosphogluconolactonase: SAMEA4412692_0908.
(3) 6-Phospho-D-gluconate => D-Ribulose 5-phosphate. 6-Phospho-D-gluconate + NADP+ <=> D-Ribulose 5-phosphate + CO2 + NADPH + H+ (R01528, EC 1.1.1.44). Catalysed by 6-phosphogluconate dehydrogenase: cbpJ (SAMEA4412692_0461). Alternatively: 6-Phospho-D-gluconate + NAD+ <=> D-Ribulose 5-phosphate + CO2 + NADH + H+ (R10221, EC 1.1.1.343). Catalysed by 6-phosphogluconate dehydrogenase: cbpJ.

## Reaction sequence 2 (genes listed for only part of it)
(1) beta-D-Glucose 6-phosphate => D-Glucono-1,5-lactone 6-phosphate. Reaction R02736 (zwf), as in step 1 of reaction sequence 1. Alternatively: Reaction R10907 (zwf), as in step 1 of reaction sequence 1.
(2) D-Glucono-1,5-lactone 6-phosphate => 6-Phospho-D-gluconate. Reaction R02035 (SAMEA4412692_0908), as in step 2 of reaction sequence 1.
(3) 6-Phospho-D-gluconate => D-Ribulose 5-phosphate. Reaction R01528 (cbpJ), as in step 3 of reaction sequence 1. Alternatively: Reaction R10221 (cbpJ), as in step 3 of reaction sequence 1.
(4) D-Ribulose 5-phosphate <=> D-Xylulose 5-phosphate (R01529, EC 5.1.3.1). Catalysed by ribulose-phosphate 3-epimerase: rpe_1 (SAMEA4412692_0005), rpe_2 (SAMEA4412692_1321), rpe_3 (SAMEA4412692_2032).
(5) From the product of step 3: D-Ribulose 5-phosphate <=> D-Ribose 5-phosphate. D-Ribose 5-phosphate <=> D-Ribulose 5-phosphate (R01056, EC 5.3.1.6). Catalysed by ribose 5-phosphate isomerase A: rpiA (SAMEA4412692_0781); ribose 5-phosphate isomerase B: lacB_1 (SAMEA4412692_0006), lacB_3 (SAMEA4412692_1320).
(6) D-Ribose 5-phosphate + D-Xylulose 5-phosphate <=> Sedoheptulose 7-phosphate + D-Glyceraldehyde 3-phosphate. Sedoheptulose 7-phosphate + D-Glyceraldehyde 3-phosphate <=> D-Ribose 5-phosphate + D-Xylulose 5-phosphate (R01641, EC 2.2.1.1). Catalysed by transketolase: tkt2 (SAMEA4412692_1435), tktA1 (SAMEA4412692_2236).
(7) Sedoheptulose 7-phosphate + D-Glyceraldehyde 3-phosphate <=> D-Erythrose 4-phosphate + D-Fructose 6-phosphate. Reaction R08575. No gene is listed for this step.
(8) D-Erythrose 4-phosphate + D-Xylulose 5-phosphate <=> D-Fructose 6-phosphate + D-Glyceraldehyde 3-phosphate. D-Fructose 6-phosphate + D-Glyceraldehyde 3-phosphate <=> D-Erythrose 4-phosphate + D-Xylulose 5-phosphate (R01067, EC 2.2.1.1). Catalysed by transketolase: tkt2, tktA1.
(9) D-Fructose 6-phosphate <=> alpha-D-Glucose 6-phosphate. alpha-D-Glucose 6-phosphate <=> D-Fructose 6-phosphate (R13199, EC 5.3.1.9). Catalysed by glucose-6-phosphate isomerase: gpi (SAMEA4412692_0289).
(10) alpha-D-Glucose 6-phosphate <=> beta-D-Glucose 6-phosphate (R02739, EC 5.3.1.9). Catalysed by glucose-6-phosphate isomerase: gpi.

## Reaction sequence 3 (genes listed for only part of it)
(1) D-Ribulose 5-phosphate + Formaldehyde <=> D-arabino-Hex-3-ulose 6-phosphate. Reaction R05338. No gene is listed for this step.
(2) D-arabino-Hex-3-ulose 6-phosphate <=> D-Fructose 6-phosphate. Reaction R05339. No gene is listed for this step.
(3) D-Fructose 6-phosphate => D-Fructose 1,6-bisphosphate. ATP + D-Fructose 6-phosphate <=> ADP + D-Fructose 1,6-bisphosphate (R00756, EC 2.7.1.11). Catalysed by 6-phosphofructokinase 1: pfkA (SAMEA4412692_0640).
(4) D-Fructose 1,6-bisphosphate <=> D-Glyceraldehyde 3-phosphate. D-Fructose 1,6-bisphosphate <=> Glycerone phosphate + D-Glyceraldehyde 3-phosphate (R01068, EC 4.1.2.13). Catalysed by fructose-bisphosphate aldolase, class II: fba_1 (SAMEA4412692_1324), fba_2 (SAMEA4412692_1434).

## Further reactions
- 2-Dehydro-3-deoxy-6-phospho-D-gluconate <=> D-Glyceraldehyde 3-phosphate + Pyruvate (R05605, EC 4.1.2.14). Catalysed by 2-dehydro-3-deoxyphosphogluconate aldolase / (4S)-4-hydroxy-2-oxoglutarate aldolase: dgoA_1 (SAMEA4412692_0028), dgoA_2 (SAMEA4412692_0267), dgoA_3 (SAMEA4412692_0434), dgoA_4 (SAMEA4412692_1417).
- D-Ribose 5-phosphate <=> 5-Phospho-alpha-D-ribose 1-diphosphate. ATP + D-Ribose 5-phosphate <=> AMP + 5-Phospho-alpha-D-ribose 1-diphosphate (R01049, EC 2.7.6.1). Catalysed by ribose-phosphate pyrophosphokinase: prs2 (SAMEA4412692_0811), prsA_2 (SAMEA4412692_1682).
- 2-Dehydro-3-deoxy-D-gluconate => 2-Dehydro-3-deoxy-6-phospho-D-gluconate. ATP + 2-Dehydro-3-deoxy-D-gluconate <=> ADP + 2-Dehydro-3-deoxy-6-phospho-D-gluconate (R01541, EC 2.7.1.45). Catalysed by 2-dehydro-3-deoxygluconokinase: iolC_1 (SAMEA4412692_0029), iolC_2 (SAMEA4412692_0268), iolC_3 (SAMEA4412692_0306), iolC_4 (SAMEA4412692_1416).
- alpha-D-Glucose 6-phosphate <=> beta-D-Fructose 6-phosphate (R02740, EC 5.3.1.9). Catalysed by glucose-6-phosphate isomerase: gpi.
- D-Ribose <=> D-Ribose 5-phosphate. ATP + D-Ribose <=> ADP + D-Ribose 5-phosphate (R01051, EC 2.7.1.15). Catalysed by ribokinase: rbsK (SAMEA4412692_1895).
- alpha-D-Ribose 1-phosphate <=> D-Ribose 5-phosphate (R01057, EC 5.4.2.2, 5.4.2.7). Catalysed by phosphoglucomutase: manB (SAMEA4412692_0694); phosphopentomutase: deoB (SAMEA4412692_0780).
- 2-Deoxy-D-ribose 1-phosphate <=> 2-Deoxy-D-ribose 5-phosphate (R02749, EC 5.4.2.7). Catalysed by phosphopentomutase: deoB.
- 2-Deoxy-D-ribose 5-phosphate <=> D-Glyceraldehyde 3-phosphate. 2-Deoxy-D-ribose 5-phosphate <=> D-Glyceraldehyde 3-phosphate + Acetaldehyde (R01066, EC 4.1.2.4). Catalysed by deoxyribose-phosphate aldolase: deoC (SAMEA4412692_1157).
- Deoxyribose <=> 2-Deoxy-D-ribose 5-phosphate. 2-Deoxy-D-ribose 5-phosphate + ADP <=> Deoxyribose + ATP (R02750, EC 2.7.1.15). Catalysed by ribokinase: rbsK.

Name of this pathway: Pentose phosphate pathway - Streptococcus merionis
KEGG pathway smen00030
Class: Metabolism > Carbohydrate metabolism

The pentose phosphate pathway is a process of glucose turnover that produces NADPH as reducing equivalents and pentoses as essential parts of nucleotides. There are two different phases in the pathway. One is irreversible oxidative phase in which glucose-6P is converted to ribulose-5P by oxidative decarboxylation, and NADPH is generated. The other is reversible non-oxidative phase in which phosphorylated sugars are interconverted to generate xylulose-5P, ribulose-5P, and ribose-5P. Phosphoribosyl pyrophosphate (PRPP) formed from ribose-5P is an activated compound used in the biosynthesis of histidine and purine/pyrimidine nucleotides. This pathway map also shows the Entner-Doudoroff pathway where 6-P-gluconate is dehydrated and then cleaved into pyruvate and glyceraldehyde-3P.

## Modules complete in this genome
- PRPP biosynthesis, ribose-5P => PRPP (M00005)
- Pentose phosphate pathway, oxidative phase, glucose-6P => ribulose-5P (M00006)
